Pathway: Arginine and proline metabolism - Mammaliicoccus sciuri
KEGG pathway sscu00330
Organism: Mammaliicoccus sciuri (Prokaryotes > Bacteria > Bacilli > Mammaliicoccus)
Genes are placed on KEGG's reference pathway by orthology. The organism may not use every step.
Class: Metabolism > Amino acid metabolism

[Proline metabolism (module M00972, complete in this genome)]
(1) L-Ornithine <=> L-Glutamate 5-semialdehyde. L-Ornithine + 2-Oxoglutarate <=> L-Glutamate 5-semialdehyde + L-Glutamate (R00667, EC 2.6.1.13). Catalysed by ornithine--oxo-acid transaminase: CEP64_08895, rocD (CEP64_12125).
(2) L-Glutamate 5-semialdehyde <=> (S)-1-Pyrroline-5-carboxylate. L-Glutamate 5-semialdehyde <=> (S)-1-Pyrroline-5-carboxylate + H2O (R03314). Non-enzymatic.
(3) (S)-1-Pyrroline-5-carboxylate <=> L-Proline. L-Proline + NAD+ <=> (S)-1-Pyrroline-5-carboxylate + NADH + H+ (R01248, EC 1.5.1.2). Catalysed by pyrroline-5-carboxylate reductase: proC (CEP64_05805). Alternatively: L-Proline + NADP+ <=> (S)-1-Pyrroline-5-carboxylate + NADPH + H+ (R01251, EC 1.5.1.2). Catalysed by pyrroline-5-carboxylate reductase: proC.
(4) L-Proline => (S)-1-Pyrroline-5-carboxylate. L-Proline + Quinone <=> (S)-1-Pyrroline-5-carboxylate + Hydroquinone (R01253, EC 1.5.5.2). Catalysed by proline dehydrogenase: CEP64_04415.

[Further reactions]
* Agmatine => Putrescine. Agmatine + H2O <=> Putrescine + Urea (R01157, EC 3.5.3.11). Catalysed by agmatinase: CEP64_10135.
* N4-Acetylaminobutanal => 4-Acetamidobutanoate. N4-Acetylaminobutanal + NAD+ + H2O <=> 4-Acetamidobutanoate + NADH + H+ (R05050, EC 1.2.1.3). Catalysed by aldehyde dehydrogenase (NAD+): CEP64_01055, CEP64_02765.
* L-Glutamate 5-semialdehyde => L-Glutamate. L-Glutamate 5-semialdehyde + NADP+ + H2O <=> L-Glutamate + NADPH + H+ (R13148, EC 1.2.1.88). Catalysed by 1-pyrroline-5-carboxylate dehydrogenase: pruA (CEP64_01100), pruA (CEP64_08900).
* L-Arginine => L-Ornithine. L-Arginine + H2O <=> L-Ornithine + Urea (R00551, EC 3.5.3.1). Catalysed by arginase: rocF (CEP64_01485).
* N(omega)-Hydroxyarginine => Nitric oxide. 2 N(omega)-Hydroxyarginine + Reduced flavodoxin + 2 Oxygen <=> 2 L-Citrulline + 2 Nitric oxide + Oxidized flavodoxin + 2 H2O (R11713, EC 1.14.14.47). Catalysed by nitric-oxide synthase, bacterial: CEP64_03420.
* L-Arginine => N(omega)-Hydroxyarginine. 2 L-Arginine + 2 Reduced flavodoxin + 2 Oxygen <=> 2 N(omega)-Hydroxyarginine + 2 Oxidized flavodoxin + 2 H2O (R11712, EC 1.14.14.47). Catalysed by nitric-oxide synthase, bacterial: CEP64_03420.
* 4-Aminobutyraldehyde => 4-Aminobutanoate. 4-Aminobutyraldehyde + NADP+ + H2O <=> 4-Aminobutanoate + NADPH + H+ (R01986, EC 1.2.1.3). Catalysed by aldehyde dehydrogenase (NAD+): CEP64_01055, CEP64_02765.
* 4-Aminobutyraldehyde => 4-Aminobutanoate. 4-Aminobutyraldehyde + NAD+ + H2O <=> 4-Aminobutanoate + NADH + H+ (R02549, EC 1.2.1.3). Catalysed by aldehyde dehydrogenase (NAD+): CEP64_01055, CEP64_02765.
* Putrescine => N-Acetylputrescine. Acetyl-CoA + Putrescine <=> CoA + N-Acetylputrescine (R01154, EC 2.3.1.57). Catalysed by diamine N-acetyltransferase: CEP64_09450, CEP64_14040.
* L-Glutamate 5-semialdehyde => L-Glutamate. L-Glutamate 5-semialdehyde + NAD+ + H2O <=> L-Glutamate + NADH + H+ (R00245, EC 1.2.1.88). Catalysed by 1-pyrroline-5-carboxylate dehydrogenase: pruA.
* (S)-1-Pyrroline-5-carboxylate => L-Glutamate. (S)-1-Pyrroline-5-carboxylate + NAD+ + 2 H2O <=> L-Glutamate + NADH + H+ (R00707, EC 1.2.1.88). Catalysed by 1-pyrroline-5-carboxylate dehydrogenase: pruA.
* L-1-Pyrroline-3-hydroxy-5-carboxylate => Hydroxyproline. Hydroxyproline + NAD+ <=> L-1-Pyrroline-3-hydroxy-5-carboxylate + NADH + H+ (R03291, EC 1.5.1.2). Catalysed by pyrroline-5-carboxylate reductase: proC.
* L-1-Pyrroline-3-hydroxy-5-carboxylate => Hydroxyproline. Hydroxyproline + NADP+ <=> L-1-Pyrroline-3-hydroxy-5-carboxylate + NADPH + H+ (R03293, EC 1.5.1.2). Catalysed by pyrroline-5-carboxylate reductase: proC.
* L-4-Hydroxyglutamate semialdehyde => L-erythro-4-Hydroxyglutamate. L-erythro-4-Hydroxyglutamate + NADH + H+ <=> L-4-Hydroxyglutamate semialdehyde + NAD+ + H2O (R05051, EC 1.2.1.88). Catalysed by 1-pyrroline-5-carboxylate dehydrogenase: pruA.
* L-erythro-4-Hydroxyglutamate => (4R)-4-Hydroxy-2-oxoglutarate. D-Aspartate + (4R)-4-Hydroxy-2-oxoglutarate <=> Oxaloacetate + L-erythro-4-Hydroxyglutamate (R05053, EC 2.6.1.21). Catalysed by D-alanine transaminase: dat (CEP64_04495).
* L-1-Pyrroline-3-hydroxy-5-carboxylate => L-erythro-4-Hydroxyglutamate. L-1-Pyrroline-3-hydroxy-5-carboxylate + NAD+ + 2 H2O <=> L-erythro-4-Hydroxyglutamate + NADH + H+ (R04444, EC 1.2.1.88). Catalysed by 1-pyrroline-5-carboxylate dehydrogenase: pruA.
* L-1-Pyrroline-3-hydroxy-5-carboxylate => L-erythro-4-Hydroxyglutamate. L-1-Pyrroline-3-hydroxy-5-carboxylate + NADP+ + 2 H2O <=> L-erythro-4-Hydroxyglutamate + NADPH + H+ (R04445, EC 1.2.1.88). Catalysed by 1-pyrroline-5-carboxylate dehydrogenase: pruA.
* Peptide => L-Proline. Peptide + H2O <=> L-Proline + Peptide (R00135, EC 3.4.11.5). Catalysed by proline iminopeptidase: CEP64_00070.

[Modules complete in this genome]
* Proline degradation, proline => glutamate (M00970)
* Proline metabolism (M00972)
